EMBL GEMs Bacteroides reticulotermitis JCM 10512: Galactose metabolism
Organism: Bacteroides reticulotermitis JCM 10512
3 reactions and 1 gene.
The model file names no subsystems; reactions are grouped by the subsystem or pathway that their identifiers have in BiGG, VMH, KEGG or MetaCyc, so a group may be only a fragment of its pathway.

reaction | equation | compartment | EC | gene rule | PMID
Galactose 1 phosphate uridylyltransferase | Alpha-D-Galactose 1-phosphate + H+ + UTP <=> Diphosphate + UDPgalactose | cytosol | 2.7.7.64 | - | -
Beta-glucuronidase (tryptophanyl) | H2O + Tryptophanyl-beta-D-glucuronide => D-Glucuronate + H+ + L-Tryptophan | cytosol | - | WP_044161675.1 | -
Glucuronosyltransferase (tryptophanyl) | L-Tryptophan + UDP-D-glucuronate <=> UDP + Tryptophanyl-beta-D-glucuronide | cytosol | - | - | -